A KEGG organism pathway
Organism: Blautia luti (Prokaryotes > Bacteria > Clostridia > Blautia)
Genes are placed on KEGG's reference pathway by orthology. The organism may not use every step.
Only part of this genome's gene assignments is listed here.

[Reactions]
* 1-Acyl-sn-glycerol 3-phosphate => Phosphatidate. Phosphatidate + CoA <=> 1-Acyl-sn-glycerol 3-phosphate + Acyl-CoA (R02241, EC 2.3.1.51). Catalysed by 1-acyl-sn-glycerol-3-phosphate acyltransferase: Blut17040_00260, Blut17040_01330.
* Glycerol => sn-Glycerol 3-phosphate. ATP + Glycerol <=> ADP + sn-Glycerol 3-phosphate (R00847, EC 2.7.1.30). Catalysed by glycerol kinase: glpK (Blut17040_18710).
* Acyl phosphate + sn-Glycerol 3-phosphate => 1-Acyl-sn-glycerol 3-phosphate. Acyl phosphate + sn-Glycerol 3-phosphate <=> 1-Acyl-sn-glycerol 3-phosphate + Orthophosphate (R12241, EC 2.3.1.275). Catalysed by acyl phosphate:glycerol-3-phosphate acyltransferase: plsY (Blut17040_19310).
* 1,2-Diacyl-sn-glycerol => Phosphatidate. ATP + 1,2-Diacyl-sn-glycerol <=> ADP + Phosphatidate (R02240, EC 2.7.1.107). Catalysed by diacylglycerol kinase (ATP): Blut17040_24910.
* Digalactosyl-diacylglycerol => 1,2-Diacyl-3-beta-D-galactosyl-sn-glycerol. Digalactosyl-diacylglycerol + H2O <=> 1,2-Diacyl-3-beta-D-galactosyl-sn-glycerol + D-Galactose (R04470, EC 3.2.1.22). Catalysed by alpha-galactosidase: Blut17040_02130, Blut17040_02530, Blut17040_27290.
* Glycerone => Glycerone phosphate. Phosphoenolpyruvate + Glycerone <=> Pyruvate + Glycerone phosphate (R01012, EC 2.7.1.121). Catalysed by phosphoenolpyruvate---glycerone phosphotransferase subunit DhaK: Blut17040_26950; phosphoenolpyruvate---glycerone phosphotransferase subunit DhaL: Blut17040_26960.
* D-Glyceraldehyde <=> D-Glycerate. D-Glyceraldehyde + NAD+ + H2O <=> D-Glycerate + NADH + H+ (R01752, EC 1.2.1.3). Catalysed by aldehyde dehydrogenase (NAD+): Blut17040_20270.
* D-Glycerate => 2-Phospho-D-glycerate. D-Glycerate + ATP <=> 2-Phospho-D-glycerate + ADP (R08572, EC 2.7.1.165). Catalysed by glycerate 2-kinase: Blut17040_30770.
* Glycerol <=> D-Glyceraldehyde. Glycerol + NADP+ <=> D-Glyceraldehyde + NADPH + H+ (R01041, EC 1.1.1.2). Catalysed by alcohol dehydrogenase (NADP+): Blut17040_26670.
* Acyl-[acyl-carrier protein] => Acyl phosphate. Acyl-[acyl-carrier protein] + Orthophosphate <=> Acyl phosphate + Acyl-carrier protein (R12240, EC 2.3.1.274). Catalysed by phosphate acyltransferase: plsX (Blut17040_12020).

The pathway described above: Glycerolipid metabolism - Blautia luti
KEGG pathway blui00561
Class: Metabolism > Lipid metabolism
